A KEGG organism pathway
Organism: Microbacterium hominis (Prokaryotes > Bacteria > Actinomycetota > Microbacterium)
Projected from a reference pathway through KEGG orthologs, so not all of it need apply to this organism.
Only part of this genome's gene assignments is listed here.

## Reaction sequence 1 (genes listed for only part of it)
1. 3-Phospho-D-glycerate <=> 3-Phosphonooxypyruvate. Reaction R01513.
2. 3-Phosphonooxypyruvate <=> O-Phospho-L-serine. O-Phospho-L-serine + 2-Oxoglutarate <=> 3-Phosphonooxypyruvate + L-Glutamate (R04173, EC 2.6.1.52). Catalysed by phosphoserine aminotransferase: CXR34_05835.
3. O-Phospho-L-serine => L-Serine. O-Phospho-L-serine + H2O <=> L-Serine + Orthophosphate (R00582, EC 3.1.3.3). Catalysed by phosphoserine phosphatase: serB (CXR34_11320).

## Reaction sequence 2 (genes listed for only part of it)
1. Glycine + Lipoylprotein <=> [Protein]-S8-aminomethyldihydrolipoyllysine + CO2 (R03425, EC 1.4.4.2). Catalysed by glycine cleavage system P protein (glycine dehydrogenase): gcvP (CXR34_07355).
2. [Protein]-S8-aminomethyldihydrolipoyllysine + Tetrahydrofolate => Dihydrolipoylprotein + 5,10-Methylenetetrahydrofolate + Ammonia. Reaction R04125.
3. Dihydrolipoylprotein => Lipoylprotein. Dihydrolipoylprotein + NAD+ <=> Lipoylprotein + NADH + H+ (R03815, EC 1.8.1.4). Catalysed by dihydrolipoyl dehydrogenase: lpdA (CXR34_10440), lpdA (CXR34_11890).
4. From the substrate of step 2: Glycine + Tetrahydrofolate => Ammonia + 5,10-Methylenetetrahydrofolate. Glycine + Tetrahydrofolate + NAD+ <=> 5,10-Methylenetetrahydrofolate + Ammonia + CO2 + NADH + H+ (R01221, EC 1.4.1.27). Catalysed by glycine cleavage system P protein (glycine dehydrogenase): gcvP; dihydrolipoyl dehydrogenase: lpdA; glycine cleavage system H protein: gcvH (CXR34_07350).

## Further reactions
* Glycine <=> L-Serine. 5,10-Methylenetetrahydrofolate + Glycine + H2O <=> Tetrahydrofolate + L-Serine (R00945, EC 2.1.2.1). Catalysed by glycine hydroxymethyltransferase: CXR34_14430.
* L-Serine => Pyruvate. L-Serine <=> Pyruvate + Ammonia (R00220, EC 4.3.1.17). Catalysed by L-serine dehydratase: CXR34_03385.
* L-Threonine <=> Glycine. L-Threonine <=> Glycine + Acetaldehyde (R00751, EC 4.1.2.48). Catalysed by threonine aldolase: CXR34_15505.
* Glycine <=> L-Allothreonine. L-Allothreonine <=> Glycine + Acetaldehyde (R06171, EC 4.1.2.48). Catalysed by threonine aldolase: CXR34_15505.
* L-Serine => L-Tryptophan. L-Serine + Indoleglycerol phosphate <=> L-Tryptophan + D-Glyceraldehyde 3-phosphate + H2O (R02722, EC 4.2.1.20). Catalysed by tryptophan synthase alpha chain: CXR34_11020; tryptophan synthase beta chain: trpB (CXR34_11015).
* D-Glycerate => 2-Phospho-D-glycerate. D-Glycerate + ATP <=> 2-Phospho-D-glycerate + ADP (R08572, EC 2.7.1.165). Catalysed by glycerate 2-kinase: CXR34_03090.
* 2-Phospho-D-glycerate <=> 3-Phospho-D-glycerate (R01518, EC 5.4.2.11). Catalysed by 2,3-bisphosphoglycerate-dependent phosphoglycerate mutase: CXR34_05545; 2,3-bisphosphoglycerate-dependent phosphoglycerate mutase: CXR34_11240.

Name of this pathway: Glycine, serine and threonine metabolism - Microbacterium hominis
KEGG pathway mhos00260
Class: Metabolism > Amino acid metabolism
